Organism: Miscanthus sinensis
Source: MapMan bin assignment (PLAZA 5.0)

Genes assigned to this bin (11):
Misin01G294900, Misin07G098400, Misin08G073400, Misin09G185600, Misin10G158300, Misin18G278600, Misin19G273700, Misin19G279900, MisinT016100, MisinT018100, MisinT275800

MapMan bin: Solute transport > carrier-mediated transport > MFS superfamily > SP family > monosaccharide transporter (AZT)
Identifier: 24.2.2.1.4
Parent bin: Solute transport > carrier-mediated transport > MFS superfamily > SP family
